Organism: Lupinus albus
Source: MapMan bin assignment (PLAZA 5.0)

Genes assigned to this bin (3):
- Lalb_Chr04g0260841
- Lalb_Chr05g0211741
- Lalb_Chr02g0148441

MapMan bin: Cellular respiration > glycolysis > cytosolic glycolysis > phosphoglycerate mutase
Identifier: 2.1.1.6
Parent bin: Cellular respiration > glycolysis > cytosolic glycolysis
